Pathway: Valine, leucine and isoleucine degradation - Cronobacter universalis
KEGG pathway cui00280
Organism: Cronobacter universalis (Prokaryotes > Bacteria > Enterobacteria > Cronobacter)
Derived from the reference map by orthology, which does not show that the pathway is active here.
Class: Metabolism > Amino acid metabolism

[Reactions]
- L-Leucine <=> 4-Methyl-2-oxopentanoate. L-Leucine + 2-Oxoglutarate <=> 4-Methyl-2-oxopentanoate + L-Glutamate (R01090, EC 2.6.1.42). Catalysed by branched-chain amino acid aminotransferase: AFK65_00855.
- Enzyme N6-(dihydrolipoyl)lysine => Enzyme N6-(lipoyl)lysine. Enzyme N6-(dihydrolipoyl)lysine + NAD+ <=> Enzyme N6-(lipoyl)lysine + NADH + H+ (R07618, EC 1.8.1.4). Catalysed by dihydrolipoyl dehydrogenase: AFK65_03720.
- 2-Methylbut-2-enoyl-CoA => (2S,3S)-3-Hydroxy-2-methylbutanoyl-CoA. (2S,3S)-3-Hydroxy-2-methylbutanoyl-CoA <=> 2-Methylbut-2-enoyl-CoA + H2O (R04204, EC 4.2.1.17). Catalysed by 3-hydroxyacyl-CoA dehydrogenase / enoyl-CoA hydratase / 3-hydroxybutyryl-CoA epimerase: fadJ (AFK65_13945); 3-hydroxyacyl-CoA dehydrogenase / enoyl-CoA hydratase / 3-hydroxybutyryl-CoA epimerase / enoyl-CoA isomerase: fadB (AFK65_01475).
- (2S,3S)-3-Hydroxy-2-methylbutanoyl-CoA <=> 2-Methylacetoacetyl-CoA. (2S,3S)-3-Hydroxy-2-methylbutanoyl-CoA + NAD+ <=> 2-Methylacetoacetyl-CoA + NADH + H+ (R04203, EC 1.1.1.35). Catalysed by 3-hydroxyacyl-CoA dehydrogenase / enoyl-CoA hydratase / 3-hydroxybutyryl-CoA epimerase: fadJ; 3-hydroxyacyl-CoA dehydrogenase / enoyl-CoA hydratase / 3-hydroxybutyryl-CoA epimerase / enoyl-CoA isomerase: fadB.
- 2-Methylacetoacetyl-CoA => Propanoyl-CoA + Acetyl-CoA. Propanoyl-CoA + Acetyl-CoA <=> CoA + 2-Methylacetoacetyl-CoA (R00927, EC 2.3.1.16). Catalysed by acetyl-CoA acyltransferase: fadA (AFK65_01470), fadI (AFK65_13950).
- Acetyl-CoA <=> Acetoacetyl-CoA. 2 Acetyl-CoA <=> CoA + Acetoacetyl-CoA (R00238, EC 2.3.1.16, 2.3.1.9). Catalysed by acetyl-CoA C-acetyltransferase: AFK65_15840; acetyl-CoA acyltransferase: fadA, fadI.
- 2-Methylprop-2-enoyl-CoA => (S)-3-Hydroxyisobutyryl-CoA. 2-Methylprop-2-enoyl-CoA + H2O <=> (S)-3-Hydroxyisobutyryl-CoA (R04224, EC 4.2.1.17). Catalysed by 3-hydroxyacyl-CoA dehydrogenase / enoyl-CoA hydratase / 3-hydroxybutyryl-CoA epimerase: fadJ; 3-hydroxyacyl-CoA dehydrogenase / enoyl-CoA hydratase / 3-hydroxybutyryl-CoA epimerase / enoyl-CoA isomerase: fadB.
- 3-Methylcrotonyl-CoA <=> 3-Hydroxyisovaleryl-CoA. 3-Hydroxyisovaleryl-CoA <=> 3-Methylcrotonyl-CoA + H2O (R04137, EC 4.2.1.17). Catalysed by 3-hydroxyacyl-CoA dehydrogenase / enoyl-CoA hydratase / 3-hydroxybutyryl-CoA epimerase: fadJ; 3-hydroxyacyl-CoA dehydrogenase / enoyl-CoA hydratase / 3-hydroxybutyryl-CoA epimerase / enoyl-CoA isomerase: fadB.
- L-Valine <=> 3-Methyl-2-oxobutanoic acid. L-Valine + 2-Oxoglutarate <=> 3-Methyl-2-oxobutanoic acid + L-Glutamate (R01214, EC 2.6.1.42). Catalysed by branched-chain amino acid aminotransferase: AFK65_00855.
- 2-Methyl-3-oxopropanoate => Propanoyl-CoA. 2-Methyl-3-oxopropanoate + CoA + NAD+ <=> Propanoyl-CoA + CO2 + NADH + H+ (R00922, EC 1.2.1.27). Catalysed by malonate-semialdehyde dehydrogenase (acetylating) / methylmalonate-semialdehyde dehydrogenase: AFK65_04445.
- L-Isoleucine <=> (S)-3-Methyl-2-oxopentanoic acid. L-Isoleucine + 2-Oxoglutarate <=> (S)-3-Methyl-2-oxopentanoic acid + L-Glutamate (R02199, EC 2.6.1.42). Catalysed by branched-chain amino acid aminotransferase: AFK65_00855.
- L-3-Aminoisobutanoate <=> (S)-Methylmalonate semialdehyde. L-3-Aminoisobutanoate + 2-Oxoglutarate <=> (S)-Methylmalonate semialdehyde + L-Glutamate (R04188, EC 2.6.1.22). Catalysed by 4-aminobutyrate aminotransferase / (S)-3-amino-2-methylpropionate transaminase / 5-aminovalerate transaminase: AFK65_12760.

[Compounds on the reference map, across all species]
Acetyl-CoA; Thiamin diphosphate; Succinyl-CoA; Propanoyl-CoA; L-Leucine; 3-Methyl-2-oxobutanoic acid; Acetoacetate; L-Valine; 4-Methyl-2-oxopentanoate; Acetoacetyl-CoA; 2-Methyl-3-oxopropanoate; (S)-3-Hydroxy-3-methylglutaryl-CoA; L-Isoleucine; 2-Methylpropanoyl-CoA; (S)-3-Methyl-2-oxopentanoic acid; (S)-Methylmalonyl-CoA; (R)-3-Amino-2-methylpropanoate; (R)-Methylmalonyl-CoA; Methylmalonate; 3-Methylbutanoyl-CoA; 3-Methylcrotonyl-CoA; 3-Methylglutaconyl-CoA; L-3-Aminoisobutanoate; 2-Methylacetoacetyl-CoA; 2-Methylbut-2-enoyl-CoA; 2-Methylprop-2-enoyl-CoA; (2S,3S)-3-Hydroxy-2-methylbutanoyl-CoA; Branched chain fatty acid; 3-Hydroxyisovaleryl-CoA; (S)-3-Hydroxyisobutyryl-CoA; (S)-3-Hydroxyisobutyrate; (S)-Methylmalonate semialdehyde; Enzyme N6-(lipoyl)lysine; Enzyme N6-(dihydrolipoyl)lysine; 3-Methyl-1-hydroxybutyl-ThPP; [Dihydrolipoyllysine-residue (2-methylpropanoyl)transferase] S-(3-methylbutanoyl)dihydrolipoyllysine; 2-Methyl-1-hydroxypropyl-ThPP; [Dihydrolipoyllysine-residue (2-methylpropanoyl)transferase] S-(2-methylpropanoyl)dihydrolipoyllysine; 2-Methyl-1-hydroxybutyl-ThPP; [Dihydrolipoyllysine-residue (2-methylpropanoyl)transferase] S-(2-methylbutanoyl)dihydrolipoyllysine; (S)-2-Methylbutanoyl-CoA; 3-Hydroxyisovalerate

[Related pathways]
- Citrate cycle (TCA cycle); Pyrimidine metabolism; Valine, leucine and isoleucine biosynthesis; Propanoate metabolism; Terpenoid backbone biosynthesis
